Cobalamine/B12 biosynthesis in Dickeya dadantii 3937

Genome GCF_000147055.1 (Gammaproteobacteria); 2 of 24 orthologous groups present.

- CysG, Uroporphyrinogen-III C-methyltransferase (COG0007; EC 2.1.1.107): DDA3937_RS14080 (WP_013318653.1, 276 aa), DDA3937_RS16930 (WP_013319234.1, 473 aa)
- BtuR, ATP:corrinoid adenosyltransferase (COG2109; EC 2.5.1.17): DDA3937_RS10505 (WP_013317891.1, 196 aa)
Not found in this genome: CobF (COG2243), CobJ (COG1010), CobM (COG2875), CobK (COG2099), CobL (COG2241), CobL (COG2242), CobH (COG2082), CobB (COG1797), CobN (COG1429), CobT2 (COG4547), PduO (COG2096), CobQ (COG1492), CbiB (COG1270), CobY (COG2266), CobU (COG2087), CobS (COG0368), CbiK (COG4822), SirB (COG2138), CbiG (COG2073), CbiD (COG1903), CobT (COG2038), CbiZ (COG1865)
